A KEGG organism pathway
Organism: Baudoinia panamericana (Eukaryotes > Fungi > Ascomycetes > Dothideomycetes)
The steps and any description are KEGG's general ones. This genome's genes are matched to them by orthology.
Only part of this genome's gene assignments is listed here.

Reaction sequence 1:
1. beta-D-Glucose 6-phosphate => D-Glucono-1,5-lactone 6-phosphate. beta-D-Glucose 6-phosphate + NADP+ <=> D-Glucono-1,5-lactone 6-phosphate + NADPH + H+ (R02736, EC 1.1.1.363, 1.1.1.49). Catalysed by glucose-6-phosphate 1-dehydrogenase: BAUCODRAFT_450434. Alternatively: beta-D-Glucose 6-phosphate + NAD+ <=> D-Glucono-1,5-lactone 6-phosphate + NADH + H+ (R10907, EC 1.1.1.363). Catalysed by glucose-6-phosphate 1-dehydrogenase: BAUCODRAFT_450434.
2. D-Glucono-1,5-lactone 6-phosphate => 6-Phospho-D-gluconate. D-Glucono-1,5-lactone 6-phosphate + H2O <=> 6-Phospho-D-gluconate (R02035, EC 3.1.1.31). Catalysed by 6-phosphogluconolactonase: BAUCODRAFT_35631.
3. 6-Phospho-D-gluconate => D-Ribulose 5-phosphate. 6-Phospho-D-gluconate + NADP+ <=> D-Ribulose 5-phosphate + CO2 + NADPH + H+ (R01528, EC 1.1.1.44). Catalysed by 6-phosphogluconate dehydrogenase: BAUCODRAFT_34841, BAUCODRAFT_63981. Alternatively: 6-Phospho-D-gluconate + NAD+ <=> D-Ribulose 5-phosphate + CO2 + NADH + H+ (R10221, EC 1.1.1.343). Catalysed by 6-phosphogluconate dehydrogenase: BAUCODRAFT_34841, BAUCODRAFT_63981.
4. D-Ribulose 5-phosphate <=> D-Xylulose 5-phosphate (R01529, EC 5.1.3.1). Catalysed by ribulose-phosphate 3-epimerase: BAUCODRAFT_36960.
5. From the product of step 3: D-Ribulose 5-phosphate <=> D-Ribose 5-phosphate. D-Ribose 5-phosphate <=> D-Ribulose 5-phosphate (R01056, EC 5.3.1.6). Catalysed by ribose 5-phosphate isomerase A: BAUCODRAFT_116659; ribose 5-phosphate isomerase B: BAUCODRAFT_76570.
6. D-Ribose 5-phosphate + D-Xylulose 5-phosphate <=> Sedoheptulose 7-phosphate + D-Glyceraldehyde 3-phosphate. Sedoheptulose 7-phosphate + D-Glyceraldehyde 3-phosphate <=> D-Ribose 5-phosphate + D-Xylulose 5-phosphate (R01641, EC 2.2.1.1). Catalysed by transketolase: BAUCODRAFT_31694.
7. Sedoheptulose 7-phosphate + D-Glyceraldehyde 3-phosphate <=> D-Erythrose 4-phosphate + D-Fructose 6-phosphate (R08575, EC 2.2.1.2). Catalysed by transaldolase: BAUCODRAFT_36182.
8. D-Erythrose 4-phosphate + D-Xylulose 5-phosphate <=> D-Fructose 6-phosphate + D-Glyceraldehyde 3-phosphate. D-Fructose 6-phosphate + D-Glyceraldehyde 3-phosphate <=> D-Erythrose 4-phosphate + D-Xylulose 5-phosphate (R01067, EC 2.2.1.1). Catalysed by transketolase: BAUCODRAFT_31694.
9. D-Fructose 6-phosphate <=> alpha-D-Glucose 6-phosphate. alpha-D-Glucose 6-phosphate <=> D-Fructose 6-phosphate (R13199, EC 5.3.1.9). Catalysed by glucose-6-phosphate isomerase: BAUCODRAFT_243737.
10. alpha-D-Glucose 6-phosphate <=> beta-D-Glucose 6-phosphate (R02739, EC 5.3.1.9). Catalysed by glucose-6-phosphate isomerase: BAUCODRAFT_243737.

Reaction sequence 2 (genes listed for only part of it):
1. D-Ribulose 5-phosphate + Formaldehyde <=> D-arabino-Hex-3-ulose 6-phosphate. Reaction R05338.
2. D-arabino-Hex-3-ulose 6-phosphate <=> D-Fructose 6-phosphate. Reaction R05339.
3. D-Fructose 6-phosphate => D-Fructose 1,6-bisphosphate. ATP + D-Fructose 6-phosphate <=> ADP + D-Fructose 1,6-bisphosphate (R00756, EC 2.7.1.11). Catalysed by 6-phosphofructokinase 1: BAUCODRAFT_257650.
4. D-Fructose 1,6-bisphosphate <=> D-Glyceraldehyde 3-phosphate. D-Fructose 1,6-bisphosphate <=> Glycerone phosphate + D-Glyceraldehyde 3-phosphate (R01068, EC 4.1.2.13). Catalysed by fructose-bisphosphate aldolase, class II: BAUCODRAFT_135756, BAUCODRAFT_32415, BAUCODRAFT_66832.

Further reactions:
- D-Ribose 5-phosphate <=> 5-Phospho-alpha-D-ribose 1-diphosphate. ATP + D-Ribose 5-phosphate <=> AMP + 5-Phospho-alpha-D-ribose 1-diphosphate (R01049, EC 2.7.6.1). Catalysed by ribose-phosphate pyrophosphokinase: BAUCODRAFT_28755, BAUCODRAFT_34031, BAUCODRAFT_70745.
- D-Xylulose 5-phosphate => D-Glyceraldehyde 3-phosphate. D-Xylulose 5-phosphate + Orthophosphate <=> Acetyl phosphate + D-Glyceraldehyde 3-phosphate + H2O (R01621, EC 4.1.2.9). Catalysed by xylulose-5-phosphate/fructose-6-phosphate phosphoketolase: BAUCODRAFT_29552.
- D-Fructose 1,6-bisphosphate => D-Fructose 6-phosphate. D-Fructose 1,6-bisphosphate + H2O <=> D-Fructose 6-phosphate + Orthophosphate (R00762, EC 3.1.3.11). Catalysed by fructose-1,6-bisphosphatase I: BAUCODRAFT_66194.
- alpha-D-Glucose 6-phosphate <=> beta-D-Fructose 6-phosphate (R02740, EC 5.3.1.9). Catalysed by glucose-6-phosphate isomerase: BAUCODRAFT_243737.
- D-Glucono-1,5-lactone => D-Gluconic acid. D-Glucono-1,5-lactone + H2O <=> D-Gluconic acid (R01519, EC 3.1.1.17). Catalysed by gluconolactonase: BAUCODRAFT_155122.
- D-Ribose <=> D-Ribose 5-phosphate. ATP + D-Ribose <=> ADP + D-Ribose 5-phosphate (R01051, EC 2.7.1.15). Catalysed by ribokinase: BAUCODRAFT_59158.
- alpha-D-Ribose 1-phosphate <=> D-Ribose 5-phosphate (R01057, EC 5.4.2.2). Catalysed by phosphoglucomutase: BAUCODRAFT_259397, BAUCODRAFT_34822.
- 2-Deoxy-D-ribose 5-phosphate <=> D-Glyceraldehyde 3-phosphate. 2-Deoxy-D-ribose 5-phosphate <=> D-Glyceraldehyde 3-phosphate + Acetaldehyde (R01066, EC 4.1.2.4). Catalysed by deoxyribose-phosphate aldolase: BAUCODRAFT_67490.
- Deoxyribose <=> 2-Deoxy-D-ribose 5-phosphate. 2-Deoxy-D-ribose 5-phosphate + ADP <=> Deoxyribose + ATP (R02750, EC 2.7.1.15). Catalysed by ribokinase: BAUCODRAFT_59158.

Name of this pathway: Pentose phosphate pathway - Baudoinia panamericana
KEGG pathway bcom00030
Class: Metabolism > Carbohydrate metabolism

The pentose phosphate pathway is a process of glucose turnover that produces NADPH as reducing equivalents and pentoses as essential parts of nucleotides. There are two different phases in the pathway. One is irreversible oxidative phase in which glucose-6P is converted to ribulose-5P by oxidative decarboxylation, and NADPH is generated. The other is reversible non-oxidative phase in which phosphorylated sugars are interconverted to generate xylulose-5P, ribulose-5P, and ribose-5P. Phosphoribosyl pyrophosphate (PRPP) formed from ribose-5P is an activated compound used in the biosynthesis of histidine and purine/pyrimidine nucleotides. This pathway map also shows the Entner-Doudoroff pathway where 6-P-gluconate is dehydrated and then cleaved into pyruvate and glyceraldehyde-3P.

Modules complete in this genome:
- Pentose phosphate pathway (Pentose phosphate cycle) (M00004)
- PRPP biosynthesis, ribose-5P => PRPP (M00005)
- Pentose phosphate pathway, oxidative phase, glucose-6P => ribulose-5P (M00006)
- Pentose phosphate pathway, non-oxidative phase, fructose-6P => ribose-5P (M00007)
